L-histidine degradation into L-glutamate in Martelella mediterranea

Class: Amino-acid degradation. Proteins placed by automatic annotation (unreviewed entries).

Sub-pathway: N-formimidoyl-L-glutamate from L-histidine
Step 1 of 3: histidine ammonia-lyase (EC 4.3.1.3). Genes: hutH (EDC90_1010112, A0A4R3NUN7)
  L-histidine = trans-urocanate + NH4(+) [RHEA:21232]
Step 2 of 3: urocanate hydratase (EC 4.2.1.49). Genes: hutU (EDC90_1010114, A0A4R3P1K8)
  4-imidazolone-5-propanoate = trans-urocanate + H2O [RHEA:13101]
Step 3 of 3: imidazolonepropionase (EC 3.5.2.7). Genes: hutI (EDC90_1010111, A0A4R3NSR1)
  4-imidazolone-5-propanoate + H2O = N-formimidoyl-L-glutamate [RHEA:23660]
